N(7)-methylguanine-tRNA biosynthesis in Mycolicibacterium fallax

Class: tRNA modification. Proteins placed by automatic annotation (unreviewed entries).

Member: tRNA (guanine(46)-N(7))-methyltransferase (EC 2.1.1.33). Genes: trmB (AWC04_00870, A0A1X1RNE8)
  guanosine(46) in tRNA + S-adenosyl-L-methionine = N(7)-methylguanosine(46) in tRNA + S-adenosyl-L-homocysteine [RHEA:42708]
